Organism: Neisseria dentiae. Proteins placed by automatic annotation (unreviewed entries).

Member: 3-hydroxyisobutyrate dehydrogenase (EC 1.1.1.31). Genes: BWD09_00065 (A0A1X3DFI7)
  3-hydroxy-2-methylpropanoate + NAD(+) = 2-methyl-3-oxopropanoate + NADH + H(+) [RHEA:17681]

Pathway: L-valine degradation (amino-acid degradation) in Neisseria dentiae.
